Lipoprotein biosynthesis (signal peptide cleavage) in Poriferisphaera corsica

Class: Protein modification. Proteins placed by automatic annotation (unreviewed entries).

Other members. Genes: lspA (KS4_09610, A0A517YRR6)
